Mycolic acid biosynthesis - Cronobacter condimenti
KEGG pathway ccon00074
Organism: Cronobacter condimenti (Prokaryotes > Bacteria > Enterobacteria > Cronobacter)
The steps and any description are KEGG's general ones. This genome's genes are matched to them by orthology.
Class: Metabolism > Lipid metabolism

Reactions:
* Malonyl-CoA + Acyl-carrier protein => Malonyl-[acyl-carrier protein]. Malonyl-CoA + Acyl-carrier protein <=> CoA + Malonyl-[acyl-carrier protein] (R01626, EC 2.3.1.39). Catalysed by [acyl-carrier-protein] S-malonyltransferase: AFK62_07815.
* Apo-[acyl-carrier protein] => Acyl-carrier protein. CoA + Apo-[acyl-carrier protein] <=> Adenosine 3',5'-bisphosphate + Acyl-carrier protein (R01625, EC 2.7.8.7). Catalysed by holo-[acyl-carrier protein] synthase: acpS (AFK62_14940); enterobactin synthetase component D / holo-[acyl-carrier protein] synthase: AFK62_05615.

Other genes on the map:
* /: holo-[acyl-carrier protein] synthase [EC:6.3.2.14 2.7.8.7]
* AFK62_07825: acyl carrier protein [K02078]
